# Butanoate metabolism - Streptomyces malaysiensis HNM0141
KEGG pathway ssoi00650
Organism: Streptomyces malaysiensis HNM0141 (Prokaryotes > Bacteria > Actinomycetota > Streptomyces)
Projected from a reference pathway through KEGG orthologs, so not all of it need apply to this organism.
Class: Metabolism > Carbohydrate metabolism

[GABA (gamma-Aminobutyrate) shunt (module M00027, complete in this genome)]
1. L-Glutamate => 4-Aminobutanoate. L-Glutamate <=> 4-Aminobutanoate + CO2 (R00261, EC 4.1.1.15). Catalysed by glutamate decarboxylase: I1A49_21740.
2. 4-Aminobutanoate <=> Succinate semialdehyde. 4-Aminobutanoate + 2-Oxoglutarate <=> Succinate semialdehyde + L-Glutamate (R01648, EC 2.6.1.19). Catalysed by 4-aminobutyrate aminotransferase: I1A49_34225, I1A49_40640; 4-aminobutyrate aminotransferase / (S)-3-amino-2-methylpropionate transaminase / 5-aminovalerate transaminase: gabT (I1A49_31730).
3. Succinate semialdehyde => Succinate. Succinate semialdehyde + NAD+ + H2O <=> Succinate + NADH + H+ (R00713, EC 1.2.1.16). Catalysed by succinate-semialdehyde dehydrogenase / glutarate-semialdehyde dehydrogenase: I1A49_20660, I1A49_34985, I1A49_40645, I1A49_41930. Alternatively: Succinate semialdehyde + NADP+ + H2O <=> Succinate + NADPH + H+ (R00714, EC 1.2.1.16, 1.2.1.79). Catalysed by succinate-semialdehyde dehydrogenase / glutarate-semialdehyde dehydrogenase: I1A49_20660, I1A49_34985, I1A49_40645, I1A49_41930.

[Ketone body biosynthesis, acetyl-CoA => acetoacetate/3-hydroxybutyrate/acetone (module M00088, partly present)]
1. Acetyl-CoA <=> Acetoacetyl-CoA. 2 Acetyl-CoA <=> CoA + Acetoacetyl-CoA (R00238, EC 2.3.1.16, 2.3.1.9). Catalysed by acetyl-CoA C-acetyltransferase: I1A49_07190, I1A49_14540, I1A49_19760, I1A49_30385, I1A49_35410, I1A49_39535.
2. Acetoacetyl-CoA + Acetyl-CoA => (S)-3-Hydroxy-3-methylglutaryl-CoA. Reaction R01978. No gene is listed for this step.
3. (S)-3-Hydroxy-3-methylglutaryl-CoA => Acetoacetate + Acetyl-CoA. (S)-3-Hydroxy-3-methylglutaryl-CoA <=> Acetyl-CoA + Acetoacetate (R01360, EC 4.1.3.4). Catalysed by hydroxymethylglutaryl-CoA lyase: I1A49_02390, I1A49_07655, I1A49_17955.
4. Acetoacetate <=> (R)-3-Hydroxybutanoate. (R)-3-Hydroxybutanoate + NAD+ <=> Acetoacetate + NADH + H+ (R01361, EC 1.1.1.30). Catalysed by 3-hydroxybutyrate dehydrogenase: I1A49_07335.
5. From the product of step 3: Acetoacetate => Acetone. Reaction R01366. No gene is listed for this step.

[Further reactions]
- Acetoacetate => Acetoacetyl-CoA. ATP + Acetoacetate + CoA <=> AMP + Diphosphate + Acetoacetyl-CoA (R01357, EC 6.2.1.16). Catalysed by acetoacetyl-CoA synthetase: I1A49_06940, I1A49_44900, I1A49_46470.
- Succinate <=> Fumarate. Quinone + Succinate <=> Hydroquinone + Fumarate (R02164, EC 1.3.5.1). Catalysed by succinate dehydrogenase flavoprotein subunit: I1A49_05920, I1A49_20305, I1A49_28910; succinate dehydrogenase iron-sulfur subunit: I1A49_05925, I1A49_20310, I1A49_28905; succinate dehydrogenase cytochrome b subunit: I1A49_05915, sdhC (I1A49_20295); succinate dehydrogenase membrane anchor subunit: I1A49_20300.
- (R)-Malate <=> Pyruvate. (R)-Malate + NAD+ <=> Pyruvate + CO2 + NADH + H+ (R00215, EC 1.1.1.83). Catalysed by tartrate dehydrogenase/decarboxylase / D-malate dehydrogenase: I1A49_14295.
- Pyruvate => (S)-2-Acetolactate. (S)-2-Acetolactate + CO2 <=> 2 Pyruvate (R00226, EC 2.2.1.6). Catalysed by acetolactate synthase I/II/III large subunit: I1A49_01760, I1A49_03075, I1A49_10435, I1A49_31065, I1A49_31645, I1A49_43650; acetolactate synthase I/III small subunit: ilvN (I1A49_31070).
- Diacetyl => (S)-Acetoin. Diacetyl + NADH + H+ <=> (S)-Acetoin + NAD+ (R09078, EC 1.1.1.304). Catalysed by meso-butanediol dehydrogenase / (S,S)-butanediol dehydrogenase / diacetyl reductase: I1A49_43195.
- (S)-Acetoin <=> (S,S)-Butane-2,3-diol. (S,S)-Butane-2,3-diol + NAD+ <=> (S)-Acetoin + NADH + H+ (R03707, EC 1.1.1.76). Catalysed by meso-butanediol dehydrogenase / (S,S)-butanediol dehydrogenase / diacetyl reductase: I1A49_43195.
- Pyruvate => Acetyl-CoA. 2 Reduced ferredoxin + Acetyl-CoA + CO2 + 2 H+ <=> 2 Oxidized ferredoxin + Pyruvate + CoA (R01196, EC 1.2.7.11). Catalysed by 2-oxoglutarate/2-oxoacid ferredoxin oxidoreductase subunit alpha: I1A49_26025; 2-oxoglutarate/2-oxoacid ferredoxin oxidoreductase subunit beta: I1A49_26020.
- Butanal => Butanoyl-CoA. Butanal + CoA + NAD+ <=> Butanoyl-CoA + NADH + H+ (R01172, EC 1.2.1.10). Catalysed by acetaldehyde dehydrogenase: I1A49_37315, I1A49_42630.
- Crotonoyl-CoA <=> (S)-3-Hydroxybutanoyl-CoA. (S)-3-Hydroxybutanoyl-CoA <=> Crotonoyl-CoA + H2O (R03026, EC 4.2.1.17). Catalysed by enoyl-CoA hydratase: I1A49_30785; 3-hydroxyacyl-CoA dehydrogenase / enoyl-CoA hydratase / 3-hydroxybutyryl-CoA epimerase: I1A49_35415.
- (S)-3-Hydroxybutanoyl-CoA <=> Acetoacetyl-CoA. (S)-3-Hydroxybutanoyl-CoA + NAD+ <=> Acetoacetyl-CoA + NADH + H+ (R01975, EC 1.1.1.35). Catalysed by 3-hydroxyacyl-CoA dehydrogenase / enoyl-CoA hydratase / 3-hydroxybutyryl-CoA epimerase: I1A49_35415.
- (S)-3-Hydroxybutanoyl-CoA <=> Acetoacetyl-CoA. (S)-3-Hydroxybutanoyl-CoA + NADP+ <=> Acetoacetyl-CoA + NADPH + H+ (R01976, EC 1.1.1.157). Catalysed by 3-hydroxybutyryl-CoA dehydrogenase: I1A49_23670, I1A49_30310, I1A49_34365, I1A49_35845, I1A49_39305.
- (S)-3-Hydroxybutanoyl-CoA <=> (R)-3-Hydroxybutanoyl-CoA (R03276, EC 5.1.2.3). Catalysed by 3-hydroxyacyl-CoA dehydrogenase / enoyl-CoA hydratase / 3-hydroxybutyryl-CoA epimerase: I1A49_35415.
- Crotonoyl-CoA => Butanoyl-CoA. Butanoyl-CoA + NADP+ <=> Crotonoyl-CoA + NADPH + H+ (R09738, EC 1.3.1.86). Catalysed by crotonyl-CoA reductase: ccrA (I1A49_10240), ccrA (I1A49_10355), ccrA (I1A49_34355), ccrA (I1A49_39425).
- (R)-3-((R)-3-Hydroxybutanoyloxy)butanoate <=> (R)-3-Hydroxybutanoate. (R)-3-((R)-3-Hydroxybutanoyloxy)butanoate + H2O <=> 2 (R)-3-Hydroxybutanoate (R00048, EC 3.1.1.22). Catalysed by hydroxybutyrate-dimer hydrolase: I1A49_39035.
- Maleic acid <=> Fumarate (R01087, EC 5.2.1.1). Catalysed by maleate isomerase: I1A49_06690, I1A49_18340.
- 2-Hydroxyglutarate <=> 2-Hydroxyglutaryl-CoA. Acetyl-CoA + 2-Hydroxyglutarate <=> Acetate + 2-Hydroxyglutaryl-CoA (R04000, EC 2.8.3.12). Catalysed by glutaconate CoA-transferase, subunit A: I1A49_15850; glutaconate CoA-transferase, subunit B: I1A49_15855.
- meso-2,3-Butanediol <=> (R)-Acetoin. meso-2,3-Butanediol + NAD+ <=> (R)-Acetoin + NADH + H+ (R10505, EC 1.1.1.-). Catalysed by meso-butanediol dehydrogenase / (S,S)-butanediol dehydrogenase / diacetyl reductase: I1A49_43195.

[Modules complete in this genome]
- GABA (gamma-Aminobutyrate) shunt (M00027)
